Lanosterol biosynthesis in Trametes pubescens

Class: Terpene metabolism. Proteins placed by automatic annotation (unreviewed entries).

Sub-pathway: lanosterol from farnesyl diphosphate
Step 2 of 3: squalene monooxygenase (EC 1.14.14.17). Genes: TRAPUB_12675 (A0A1M2VTB7)
  squalene + reduced [NADPH--hemoprotein reductase] + O2 = (S)-2,3-epoxysqualene + oxidized [NADPH--hemoprotein reductase] + H2O + H(+) [RHEA:25282]
